A KEGG organism pathway
Organism: Gossypium hirsutum (upland cotton) (Eukaryotes > Plants > Eudicots > Mallow family)
Projected from a reference pathway through KEGG orthologs, so not all of it need apply to this organism.

Genes:
  107888795: cyclin-dependent kinase D-3 isoform X1 [K02202; EC 2.7.11.22, 2.7.11.23]
  107890841: cyclin-dependent kinase D-3 [K02202; EC 2.7.11.22, 2.7.11.23]
  107899055: cyclin-dependent kinase D-3-like [K02202; EC 2.7.11.22, 2.7.11.23]
  107945839: LOW QUALITY PROTEIN: cyclin-dependent kinase D-3 [K02202; EC 2.7.11.22, 2.7.11.23]
  107943981: DNA polymerase epsilon catalytic subunit A isoform X1 [K02324; EC 2.7.7.7]
  107959376: DNA polymerase epsilon catalytic subunit A isoform X1 [K02324; EC 2.7.7.7]
  107907353: DNA polymerase epsilon subunit B [K02325; EC 2.7.7.7]
  107907498: DNA polymerase epsilon subunit B-like [K02325; EC 2.7.7.7]
  107906690: DNA polymerase epsilon subunit 3 [K02326; EC 2.7.7.7]
  107959354: DNA polymerase epsilon subunit 3-like [K02326; EC 2.7.7.7]
  107893529: DNA polymerase delta catalytic subunit-like isoform X2 [K02327; EC 2.7.7.7]
  107920673: DNA polymerase delta catalytic subunit isoform X1 [K02327; EC 2.7.7.7]
  107917795: DNA polymerase I B, chloroplastic\/mitochondrial isoform X1 [K02335; EC 2.7.7.7]
  107938642: DNA polymerase I B, chloroplastic\/mitochondrial [K02335; EC 2.7.7.7]
  107909491: LOW QUALITY PROTEIN: DNA-directed RNA polymerase II subunit RPB1 [K03006; EC 2.7.7.6]
  107912855: DNA-directed RNA polymerase II subunit RPB1 isoform X1 [K03006; EC 2.7.7.6]
  107916835: DNA-directed RNA polymerase II subunit RPB1 isoform X1 [K03006; EC 2.7.7.6]
  107950661: DNA-directed RNA polymerases II, IV and V subunit 11 [K03008]
  107960207: DNA-directed RNA polymerase II subunit RPB2 [K03010; EC 2.7.7.6]
  121230897: DNA-directed RNA polymerase II subunit RPB2-like [K03010; EC 2.7.7.6]
  107892913: DNA-directed RNA polymerases II, IV and V subunit 3-like [K03011]
  107922611: DNA-directed RNA polymerases II, IV and V subunit 3 [K03011]
  107945141: DNA-directed RNA polymerases II, IV and V subunit 3 [K03011]
  107953086: uncharacterized protein LOC107953086 [K03011]
  107953099: DNA-directed RNA polymerase II subunit RPB7 [K03015]
  107936094: DNA-directed RNA polymerase II subunit RPB9 [K03017]
  107941978: general transcription and DNA repair factor IIH subunit TFB1-1 [K03141]
  107953138: general transcription and DNA repair factor IIH subunit TFB1-1 [K03141]
  107889250: general transcription factor IIH subunit 2 [K03142]
  107925028: general transcription and DNA repair factor IIH subunit TFB2 [K03144]
  107937757: general transcription and DNA repair factor IIH subunit TFB2 [K03144]
  107917216: uncharacterized protein LOC107917216 [K03504]
  107890121: uncharacterized protein LOC107890121 [K03505]
  107913572: uncharacterized protein LOC107913572 [K03505]
  107903283: RING-box protein 1a-like [K03868; EC 2.3.2.32]
  107929974: RING-box protein 1a [K03868; EC 2.3.2.32]
  107932188: RING-box protein 1a [K03868; EC 2.3.2.32]
  107932799: RING-box protein 1a [K03868; EC 2.3.2.32]
  107960807: RING-box protein 1-like [K03868; EC 2.3.2.32]
  121204775: RING-box protein 1a [K03868; EC 2.3.2.32]
  107926690: cyclin-H1-1-like [K06634]
  107927309: cyclin-H1-1 isoform X1 [K06634]
  107887093: replication protein A 70 kDa DNA-binding subunit B [K07466]
  107893353: replication protein A 70 kDa DNA-binding subunit A-like isoform X1 [K07466]
  107932071: replication protein A 70 kDa DNA-binding subunit A-like isoform X1 [K07466]
  107946806: LOW QUALITY PROTEIN: replication protein A 70 kDa DNA-binding subunit C [K07466]
  107947368: replication protein A 70 kDa DNA-binding subunit E [K07466]
  107949785: replication protein A 70 kDa DNA-binding subunit B [K07466]
  107936460: protein DAMAGED DNA-BINDING 2 [K10140]
  121212677: protein DAMAGED DNA-BINDING 2-like [K10140]
  107899095: cullin-4-like [K10609]
  107901884: cullin-4 [K10609]
  107913786: cullin-4-like isoform X1 [K10609]
  107944078: cullin-4 [K10609]
  107960262: cullin-4 [K10609]
  121230862: cullin-4-like isoform X1 [K10609]
  107902878: replication protein A 32 kDa subunit B [K10739]
  107887527: DNA ligase 1 [K10747; EC 6.5.1.1, 6.5.1.6, 6.5.1.7]
  107927137: DNA ligase 1 isoform X1 [K10747; EC 6.5.1.1, 6.5.1.6, 6.5.1.7]
  107925577: replication factor C subunit 3-like [K10756]
  107940558: replication factor C subunit 5 [K10756]
  107936805: DNA repair protein RAD4 [K10838]
  107889033: ubiquitin receptor RAD23b [K10839]
  107901916: ubiquitin receptor RAD23b [K10839]
  107920497: ubiquitin receptor RAD23c [K10839]
  107924629: general transcription and DNA repair factor IIH helicase subunit XPB1-like [K10843; EC 5.6.2.4]
  107929280: general transcription and DNA repair factor IIH helicase subunit XPB1 isoform X1 [K10843; EC 5.6.2.4]
  107912430: general transcription and DNA repair factor IIH helicase subunit XPD-like isoform X1 [K10844; EC 5.6.2.3]
  107914545: general transcription and DNA repair factor IIH helicase subunit XPD-like [K10844; EC 5.6.2.3]
  107924032: general transcription and DNA repair factor IIH helicase subunit XPD [K10844; EC 5.6.2.3]
  107899922: UV-stimulated scaffold protein A homolog [K23720]

The pathway described above: Nucleotide excision repair - Gossypium hirsutum (upland cotton)
KEGG pathway ghi03420
Class: Genetic Information Processing > Replication and repair
